Organism: Vanilla planifolia
Source: MapMan bin assignment (PLAZA 5.0)

Genes assigned to this bin (1):
- HPP92_017776

MapMan bin: Photosynthesis > photophosphorylation > cytochrome b6/f complex > component PetM/VII
Identifier: 1.1.2.7
Parent bin: Photosynthesis > photophosphorylation > cytochrome b6/f complex
